Cell cycle organisation > cell cycle control > cyclin-dependent regulation > cyclin activities > cyclin (CYL1)
Chara braunii, MapMan bin assignment (PLAZA 5.0)

Identifier: 13.1.1.1.10
Parent bin: Cell cycle organisation > cell cycle control > cyclin-dependent regulation > cyclin activities

Genes assigned to this bin (1):
- CBR_g34458
